Pathway: Aminoacyl-tRNA biosynthesis - Salicibibacter halophilus
KEGG pathway sale00970
Organism: Salicibibacter halophilus (Prokaryotes > Bacteria > Bacilli > Salicibibacter)
The steps and any description are KEGG's general ones. This genome's genes are matched to them by orthology.
Class: Genetic Information Processing > Translation

Reactions
L-Asparaginyl-tRNA(Asn) => L-Aspartyl-tRNA(Asn). L-Asparaginyl-tRNA(Asn) + L-Glutamate + Orthophosphate + ADP <=> L-Aspartyl-tRNA(Asn) + L-Glutamine + ATP + H2O (R04212, EC 6.3.5.6). Catalysed by aspartyl-tRNA(Asn)/glutamyl-tRNA(Gln) amidotransferase subunit A: gatA (EPH95_16905); aspartyl-tRNA(Asn)/glutamyl-tRNA(Gln) amidotransferase subunit B: gatB (EPH95_16910); aspartyl-tRNA(Asn)/glutamyl-tRNA(Gln) amidotransferase subunit C: gatC (EPH95_16900).
L-Glutamate => L-Glutamyl-tRNA(Gln). ATP + L-Glutamate + tRNA(Gln) <=> AMP + Diphosphate + L-Glutamyl-tRNA(Gln) (R03651, EC 6.1.1.24). Catalysed by nondiscriminating glutamyl-tRNA synthetase: EPH95_10275.
Glutaminyl-tRNA => L-Glutamyl-tRNA(Gln). Glutaminyl-tRNA + L-Glutamate + Orthophosphate + ADP <=> L-Glutamyl-tRNA(Gln) + L-Glutamine + ATP + H2O (R03905, EC 6.3.5.7). Catalysed by aspartyl-tRNA(Asn)/glutamyl-tRNA(Gln) amidotransferase subunit A: gatA; aspartyl-tRNA(Asn)/glutamyl-tRNA(Gln) amidotransferase subunit B: gatB; aspartyl-tRNA(Asn)/glutamyl-tRNA(Gln) amidotransferase subunit C: gatC.
L-Glutamate => L-Glutamyl-tRNA(Glu). tRNA(Glu) + L-Glutamate + ATP <=> L-Glutamyl-tRNA(Glu) + Diphosphate + AMP (R05578, EC 6.1.1.24). Catalysed by nondiscriminating glutamyl-tRNA synthetase: EPH95_10275.

Other genes on the map
EPH95_10325: tRNA-Ala [K14218]
EPH95_10340: tRNA-Ala [K14218]
EPH95_16615: tRNA-Ala [K14218]
EPH95_00780: tRNA-Arg [K14219]
EPH95_07625: tRNA-Arg [K14219]
EPH95_10350: tRNA-Arg [K14219]
EPH95_15425: tRNA-Arg [K14219]
EPH95_16165: tRNA-Arg [K14219]
EPH95_13290: tRNA-Asn [K14220]
EPH95_15815: tRNA-Asn [K14220]
EPH95_17530: tRNA-Asn [K14220]
EPH95_11255: tRNA-Asp [K14221]
EPH95_15835: tRNA-Asp [K14221]
EPH95_17550: tRNA-Asp [K14221]
EPH95_17590: tRNA-Cys [K14222]
EPH95_00465: tRNA-Gln [K14223]
EPH95_15840: tRNA-Gln [K14223]
EPH95_17580: tRNA-Gln [K14223]
EPH95_14650: tRNA-Glu [K14224]
EPH95_15825: tRNA-Glu [K14224]
EPH95_17540: tRNA-Glu [K14224]
EPH95_10355: tRNA-Gly [K14225]
EPH95_14660: tRNA-Gly [K14225]
EPH95_14665: tRNA-Gly [K14225]
EPH95_16175: tRNA-Gly [K14225]
EPH95_17585: tRNA-Gly [K14225]
EPH95_00365: tRNA-His [K14226]
EPH95_17575: tRNA-His [K14226]
EPH95_10330: tRNA-Ile [K14227]
EPH95_16180: tRNA-Ile [K14227]
EPH95_15845: tRNA-Leu [K14228]
EPH95_15850: tRNA-Leu [K14228]
EPH95_17595: tRNA-Leu [K14228]
EPH95_17605: tRNA-Leu [K14228]
EPH95_10360: tRNA-Lys [K14229]
EPH95_11250: tRNA-Lys [K14229]
EPH95_00360: tRNA-Met [K14230]
EPH95_00370: tRNA-Met [K14230]
EPH95_10480: tRNA-Met [K14230]
EPH95_16215: tRNA-Met [K14230]
EPH95_17545: tRNA-Met [K14230]
EPH95_11260: tRNA-Phe [K14231]
EPH95_17555: tRNA-Phe [K14231]
EPH95_10345: tRNA-Pro [K14232]
EPH95_16170: tRNA-Pro [K14232]
EPH95_17675: tRNA-Pro [K14232]
EPH95_08640: tRNA-Ser [K14233]
EPH95_10805: tRNA-Ser [K14233]
EPH95_15820: tRNA-Ser [K14233]
EPH95_17535: tRNA-Ser [K14233]
EPH95_10365: tRNA-Thr [K14234]
EPH95_13285: tRNA-Thr [K14234]
EPH95_17560: tRNA-Thr [K14234]
EPH95_17570: tRNA-Trp [K14235]
EPH95_14655: tRNA-Tyr [K14236]
EPH95_17565: tRNA-Tyr [K14236]
EPH95_05335: tRNA-Val [K14237]
EPH95_10370: tRNA-Val [K14237]
EPH95_15830: tRNA-Val [K14237]
EPH95_03625: Asp-tRNA(Asn)/Glu-tRNA(Gln) amidotransferase GatCAB subunit
EPH95_06070: Asp-tRNA(Asn)/Glu-tRNA(Gln) amidotransferase GatCAB subunit
